Ubiquinone biosynthesis in Idiomarina ramblicola

Class: Cofactor biosynthesis. Proteins placed by automatic annotation (unreviewed entries).

Member: chorismate lyase (EC 4.1.3.40). Genes: ubiC (CWI78_05790, A0A432YZV0)
  chorismate = 4-hydroxybenzoate + pyruvate [RHEA:16505]
Member: 4-hydroxybenzoate polyprenyltransferase (EC 2.5.1.39). Genes: ubiA (CWI78_05795, A0A432YZR2)
  all-trans-octaprenyl diphosphate + 4-hydroxybenzoate = 4-hydroxy-3-(all-trans-octaprenyl)benzoate + diphosphate [RHEA:27782]
Member: 2-methoxy-6-polyprenyl-1,4-benzoquinol methylase (EC 2.1.1.201); demethylmenaquinone methyltransferase (EC 2.1.1.163). Genes: ubiE (CWI78_10900, A0A432YUL3)
  a 2-methoxy-6-(all-trans-polyprenyl)benzene-1,4-diol + S-adenosyl-L-methionine = a 5-methoxy-2-methyl-3-(all-trans-polyprenyl)benzene-1,4-diol + S-adenosyl-L-homocysteine + H(+) [RHEA:28286]
  a 2-demethylmenaquinol + S-adenosyl-L-methionine = a menaquinol + S-adenosyl-L-homocysteine + H(+) [RHEA:42640]
Member: 4-hydroxy-3-polyprenylbenzoate decarboxylase (EC 4.1.1.98). Genes: ubiD (CWI78_10965, A0A432YUN1)
  a 4-hydroxy-3-(all-trans-polyprenyl)benzoate + H(+) = a 2-(all-trans-polyprenyl)phenol + CO2 [RHEA:41680]
Member: 3-demethylubiquinol 3-O-methyltransferase (EC 2.1.1.64); 2-polyprenyl-6-hydroxyphenol methylase (EC 2.1.1.222). Genes: ubiG (CWI78_01060, A0A432Z593)
  a 3-demethylubiquinol + S-adenosyl-L-methionine = a ubiquinol + S-adenosyl-L-homocysteine + H(+) [RHEA:44380]
  a 3-(all-trans-polyprenyl)benzene-1,2-diol + S-adenosyl-L-methionine = a 2-methoxy-6-(all-trans-polyprenyl)phenol + S-adenosyl-L-homocysteine + H(+) [RHEA:31411]
Other members. Genes: ubiB (CWI78_10910, A0A432YUM1), ubiJ (CWI78_10905, A0A432YUN0), CWI78_09465 (A0A432YYF6), CWI78_09460 (A0A432YYL7), CWI78_08240 (A0A432YZ37), ubiK (CWI78_06095, A0A432YZW9)
